# Mismatch repair - Dechloromonas sp. HYN0024
KEGG pathway dey03430
Organism: Dechloromonas sp. HYN0024 (Prokaryotes > Bacteria > Betaproteobacteria > Dechloromonas)
Genes are placed on KEGG's reference pathway by orthology. The organism may not use every step.
Class: Genetic Information Processing > Replication and repair

Genes:
- mutS (HYN24_07795): DNA mismatch repair protein MutS [K03555]
- HYN24_02325: DNA helicase II [K03657; EC 5.6.2.4]
- HYN24_03980: exodeoxyribonuclease VII large subunit [K03601; EC 3.1.11.6]
- xseB (HYN24_04785): exodeoxyribonuclease VII small subunit [K03602; EC 3.1.11.6]
- recJ (HYN24_09450): single-stranded-DNA-specific exonuclease RecJ [K07462; EC 3.1.-.-]
- ssb (HYN24_02080): single-stranded DNA-binding protein [K03111]
- HYN24_02430: DNA polymerase III subunit alpha [K02337; EC 2.7.7.7]
- HYN24_00010: DNA polymerase III subunit beta [K02338; EC 2.7.7.7]
- HYN24_03695: DNA polymerase III subunit gamma/tau [K02343; EC 2.7.7.7]
- HYN24_02305: DNA polymerase III subunit delta [K02340; EC 2.7.7.7]
- holB (HYN24_07695): DNA polymerase III subunit delta' [K02341; EC 2.7.7.7]
- HYN24_06060: DNA polymerase III subunit epsilon [K02342; EC 2.7.7.7]
- HYN24_07575: ethanolamine utilization protein [K02342; EC 2.7.7.7]
- HYN24_09235: hypothetical protein [K02342; EC 2.7.7.7]
- HYN24_09250: DNA polymerase III subunit epsilon [K02342; EC 2.7.7.7]
- HYN24_04655: DNA polymerase III subunit chi [K02339; EC 2.7.7.7]
- ligA (HYN24_08655): NAD-dependent DNA ligase LigA [K01972; EC 6.5.1.2]
